Pathway: Naphthalene degradation - Streptomyces actuosus
KEGG pathway sact00626
Organism: Streptomyces actuosus (Prokaryotes > Bacteria > Actinomycetota > Streptomyces)
Genes are placed on KEGG's reference pathway by orthology. The organism may not use every step.
Only part of this genome's gene assignments is listed here.
Class: Metabolism > Xenobiotics biodegradation and metabolism

Reactions:
* 1-Hydroxymethylnaphthalene => 1-Naphthaldehyde. 1-Hydroxymethylnaphthalene + NAD+ <=> 1-Naphthaldehyde + NADH + H+ (R06917, EC 1.1.1.1). Catalysed by S-(hydroxymethyl)glutathione dehydrogenase / alcohol dehydrogenase: DMT42_07610.
* (2-Naphthyl)methanol => 2-Naphthaldehyde. (2-Naphthyl)methanol + NAD+ <=> 2-Naphthaldehyde + NADH + H+ (R06927, EC 1.1.1.1). Catalysed by S-(hydroxymethyl)glutathione dehydrogenase / alcohol dehydrogenase: DMT42_07610.
